Vancomycin resistance - Spirosoma foliorum
KEGG pathway sfol01502
Organism: Spirosoma foliorum (Prokaryotes > Bacteria > Bacteroidota > Spirosoma)
Genes are placed on KEGG's reference pathway by orthology. The organism may not use every step.
Class: Human Diseases > Drug resistance: antimicrobial

[Genes]
H3H32_21215: M15 family metallopeptidase [K08641; EC 3.4.13.22]
H3H32_24435: M15 family metallopeptidase [K08641; EC 3.4.13.22]
H3H32_09225: D-alanine--D-alanine ligase [K01921; EC 6.3.2.4]
H3H32_11715: bifunctional UDP-N-acetylmuramoyl-tripeptide:D-alanyl-D-alanine ligase/alanine racemase [K01798; EC 5.1.1.1, 6.3.2.10]
H3H32_23210: UDP-N-acetylmuramoyl-tripeptide--D-alanyl-D-alanine ligase [K01929; EC 6.3.2.10]
H3H32_27230: phospho-N-acetylmuramoyl-pentapeptide-transferase [K01000; EC 2.7.8.13]
murG (H3H32_27300): undecaprenyldiphospho-muramoylpentapeptide beta-N-acetylglucosaminyltransferase [K02563; EC 2.4.1.227]
